# Cell cycle organisation > DNA replication > endoreduplication > somatic DNA topoisomerase VI complex

Organism: Trifolium pratense
Source: MapMan bin assignment (PLAZA 5.0)

Cell cycle organisation > DNA replication > endoreduplication > somatic DNA topoisomerase VI complex > subunit TOP6A (1):
TPR.G35661

Cell cycle organisation > DNA replication > endoreduplication > somatic DNA topoisomerase VI complex > subunit TOP6B (4):
TPR.G29742, TPR.G29743, TPR.G18851, TPR.G29746

Identifier: 13.2.6.1
Parent bin: Cell cycle organisation > DNA replication > endoreduplication
Child terms with annotated genes: Cell cycle organisation > DNA replication > endoreduplication > somatic DNA topoisomerase VI complex > subunit TOP6A (1); Cell cycle organisation > DNA replication > endoreduplication > somatic DNA topoisomerase VI complex > subunit TOP6B (4)
